Pyruvate fermentation to lactate in Periophthalmus magnuspinnatus

Class: Fermentation. Proteins placed by automatic annotation (unreviewed entries).

Sub-pathway: (S)-lactate from pyruvate
Step 1 of 1: L-lactate dehydrogenase (EC 1.1.1.27). Genes: ENSPMGG00000006160.1 (A0A3B3ZRX0)
  (S)-lactate + NAD(+) = pyruvate + NADH + H(+) [RHEA:23444]
